Organism: Pseudonocardia autotrophica. Proteins placed by automatic annotation (unreviewed entries).

Other members. Genes: pmt (BG845_04585, A0A1Y2MRB0)

Pathway: protein glycosylation (protein modification) in Pseudonocardia autotrophica.
